Organism: Arenibacter aquaticus. Proteins placed by automatic annotation (unreviewed entries).

Other members. Genes: efp (EHW67_17195, A0A3S0BUL8)

Pathway: polypeptide chain elongation (protein biosynthesis) in Arenibacter aquaticus.
